Glycogen biosynthesis in Kibdelosporangium aridum

Class: Glycan biosynthesis. Proteins placed by automatic annotation (unreviewed entries).

Member: glucose-1-phosphate adenylyltransferase (EC 2.7.7.27). Genes: glgC (SAMN05661093_05388, A0A1W2F2A6)
  alpha-D-glucose 1-phosphate + ATP + H(+) = ADP-alpha-D-glucose + diphosphate [RHEA:12120]
Member: maltokinase (EC 2.7.1.175). Genes: SAMN05661093_06372 (A0A1Y5XXJ4)
  D-maltose + ATP = alpha-maltose 1-phosphate + ADP + H(+) [RHEA:31915]
Other members. Genes: glgB (SAMN05661093_06370, A0A1W2FFA5)
